Organism: Trifolium pratense
Source: MapMan bin assignment (PLAZA 5.0)

Genes assigned to this bin (27):
TPR.G27454, TPR.G16491, TPR.G3727, TPR.G6065, TPR.G8847, TPR.G3159, TPR.G16475, TPR.G10840, TPR.G27457, TPR.G27452, TPR.G27459, TPR.G5811, TPR.G28351, TPR.G3057, TPR.G35003, TPR.G8844, TPR.G3724, TPR.G5828, TPR.G34999, TPR.G3980, TPR.G3702, TPR.G17980, TPR.G37100, TPR.G5846, TPR.G3156,
TPR.G3152, TPR.G6098

MapMan bin: Protein homeostasis > proteolysis > protease inhibitor activities > Kunitz protease inhibitor
Identifier: 19.4.6.2
Parent bin: Protein homeostasis > proteolysis > protease inhibitor activities
